A KEGG organism pathway
Organism: Osmerus eperlanus (European smelt) (Eukaryotes > Animals > Fishes > other Teleostei)
Projected from a reference pathway through KEGG orthologs, so not all of it need apply to this organism.

Reaction sequence 1
1. Acyl-CoA + Acetyl-CoA => 3-Oxoacyl-CoA. Acyl-CoA + Acetyl-CoA <=> CoA + 3-Oxoacyl-CoA (R00391, EC 2.3.1.16). Catalysed by acetyl-CoA acyltransferase 2: acaa2 (134011986); acetyl-CoA acyltransferase: hadhb (134025085).
2. 3-Oxoacyl-CoA <=> (3S)-3-Hydroxyacyl-CoA. (3S)-3-Hydroxyacyl-CoA + NAD+ <=> 3-Oxoacyl-CoA + NADH + H+ (R01778, EC 1.1.1.211, 1.1.1.35). Catalysed by 3-hydroxyacyl-CoA dehydrogenase: hadh (134034372); enoyl-CoA hydratase / long-chain 3-hydroxyacyl-CoA dehydrogenase: hadhaa (134025068), hadhab (134026534).
3. (3S)-3-Hydroxyacyl-CoA <=> trans-2,3-Dehydroacyl-CoA. (3S)-3-Hydroxyacyl-CoA <=> trans-2,3-Dehydroacyl-CoA + H2O (R02685, EC 4.2.1.17). Catalysed by enoyl-CoA hydratase: echs1 (134022317); enoyl-CoA hydratase / long-chain 3-hydroxyacyl-CoA dehydrogenase: hadhaa, hadhab.
4. trans-2,3-Dehydroacyl-CoA => Acyl-CoA. Acyl-CoA + NADP+ <=> trans-2,3-Dehydroacyl-CoA + NADPH + H+ (R07162, EC 1.3.1.38). Catalysed by mitochondrial enoyl-[acyl-carrier protein] reductase / trans-2-enoyl-CoA reductase: mecr (134023481), 134024580.
5. From the substrate of step 1: Butanoyl-CoA + Acetyl-CoA => 3-Oxohexanoyl-CoA. Acetyl-CoA + Butanoyl-CoA <=> CoA + 3-Oxohexanoyl-CoA (R01177, EC 2.3.1.16). Catalysed by acetyl-CoA acyltransferase 2: acaa2; acetyl-CoA acyltransferase: hadhb.
6. 3-Oxohexanoyl-CoA <=> (S)-Hydroxyhexanoyl-CoA. (S)-Hydroxyhexanoyl-CoA + NAD+ <=> 3-Oxohexanoyl-CoA + NADH + H+ (R04748, EC 1.1.1.211, 1.1.1.35). Catalysed by 3-hydroxyacyl-CoA dehydrogenase: hadh; enoyl-CoA hydratase / long-chain 3-hydroxyacyl-CoA dehydrogenase: hadhaa, hadhab.
7. (S)-Hydroxyhexanoyl-CoA <=> trans-Hex-2-enoyl-CoA. (S)-Hydroxyhexanoyl-CoA <=> trans-Hex-2-enoyl-CoA + H2O (R04749, EC 4.2.1.17). Catalysed by enoyl-CoA hydratase: echs1; enoyl-CoA hydratase / long-chain 3-hydroxyacyl-CoA dehydrogenase: hadhaa, hadhab.
8. trans-Hex-2-enoyl-CoA => Hexanoyl-CoA. trans-Hex-2-enoyl-CoA + NADPH + H+ <=> Hexanoyl-CoA + NADP+ (R06985, EC 1.3.1.38). Catalysed by mitochondrial enoyl-[acyl-carrier protein] reductase / trans-2-enoyl-CoA reductase: mecr, 134024580.
9. Hexanoyl-CoA + Acetyl-CoA => 3-Oxooctanoyl-CoA. Hexanoyl-CoA + Acetyl-CoA <=> CoA + 3-Oxooctanoyl-CoA (R04747, EC 2.3.1.16). Catalysed by acetyl-CoA acyltransferase 2: acaa2; acetyl-CoA acyltransferase: hadhb.
10. 3-Oxooctanoyl-CoA <=> (S)-3-Hydroxyoctanoyl-CoA. (S)-3-Hydroxyoctanoyl-CoA + NAD+ <=> 3-Oxooctanoyl-CoA + NADH + H+ (R04745, EC 1.1.1.211, 1.1.1.35). Catalysed by 3-hydroxyacyl-CoA dehydrogenase: hadh; enoyl-CoA hydratase / long-chain 3-hydroxyacyl-CoA dehydrogenase: hadhaa, hadhab.
11. (S)-3-Hydroxyoctanoyl-CoA <=> trans-Oct-2-enoyl-CoA. (S)-3-Hydroxyoctanoyl-CoA <=> trans-Oct-2-enoyl-CoA + H2O (R04746, EC 4.2.1.17). Catalysed by enoyl-CoA hydratase: echs1; enoyl-CoA hydratase / long-chain 3-hydroxyacyl-CoA dehydrogenase: hadhaa, hadhab.
12. trans-Oct-2-enoyl-CoA => Octanoyl-CoA. Octanoyl-CoA + NADP+ <=> trans-Oct-2-enoyl-CoA + NADPH + H+ (R03776, EC 1.3.1.38). Catalysed by mitochondrial enoyl-[acyl-carrier protein] reductase / trans-2-enoyl-CoA reductase: mecr, 134024580.
13. Octanoyl-CoA + Acetyl-CoA => 3-Oxodecanoyl-CoA. Octanoyl-CoA + Acetyl-CoA <=> CoA + 3-Oxodecanoyl-CoA (R03778, EC 2.3.1.16). Catalysed by acetyl-CoA acyltransferase 2: acaa2; acetyl-CoA acyltransferase: hadhb.
14. 3-Oxodecanoyl-CoA <=> (S)-Hydroxydecanoyl-CoA. (S)-Hydroxydecanoyl-CoA + NAD+ <=> 3-Oxodecanoyl-CoA + NADH + H+ (R04743, EC 1.1.1.211, 1.1.1.35). Catalysed by 3-hydroxyacyl-CoA dehydrogenase: hadh; enoyl-CoA hydratase / long-chain 3-hydroxyacyl-CoA dehydrogenase: hadhaa, hadhab.
15. (S)-Hydroxydecanoyl-CoA <=> trans-Dec-2-enoyl-CoA. (S)-Hydroxydecanoyl-CoA <=> trans-Dec-2-enoyl-CoA + H2O (R04744, EC 4.2.1.17). Catalysed by enoyl-CoA hydratase: echs1; enoyl-CoA hydratase / long-chain 3-hydroxyacyl-CoA dehydrogenase: hadhaa, hadhab.
16. trans-Dec-2-enoyl-CoA => Decanoyl-CoA. Decanoyl-CoA + NADP+ <=> trans-Dec-2-enoyl-CoA + NADPH + H+ (R04753, EC 1.3.1.38). Catalysed by mitochondrial enoyl-[acyl-carrier protein] reductase / trans-2-enoyl-CoA reductase: mecr, 134024580.
17. Decanoyl-CoA + Acetyl-CoA => 3-Oxododecanoyl-CoA. Decanoyl-CoA + Acetyl-CoA <=> CoA + 3-Oxododecanoyl-CoA (R04742, EC 2.3.1.16). Catalysed by acetyl-CoA acyltransferase 2: acaa2; acetyl-CoA acyltransferase: hadhb.
18. 3-Oxododecanoyl-CoA <=> (S)-3-Hydroxydodecanoyl-CoA. (S)-3-Hydroxydodecanoyl-CoA + NAD+ <=> 3-Oxododecanoyl-CoA + NADH + H+ (R04741, EC 1.1.1.211, 1.1.1.35). Catalysed by 3-hydroxyacyl-CoA dehydrogenase: hadh; enoyl-CoA hydratase / long-chain 3-hydroxyacyl-CoA dehydrogenase: hadhaa, hadhab.
19. (S)-3-Hydroxydodecanoyl-CoA <=> 2-trans-Dodecenoyl-CoA. (S)-3-Hydroxydodecanoyl-CoA <=> 2-trans-Dodecenoyl-CoA + H2O (R04170, EC 4.2.1.17). Catalysed by enoyl-CoA hydratase: echs1; enoyl-CoA hydratase / long-chain 3-hydroxyacyl-CoA dehydrogenase: hadhaa, hadhab.
20. 2-trans-Dodecenoyl-CoA => Lauroyl-CoA. Lauroyl-CoA + NADP+ <=> 2-trans-Dodecenoyl-CoA + NADPH + H+ (R03856, EC 1.3.1.38). Catalysed by mitochondrial enoyl-[acyl-carrier protein] reductase / trans-2-enoyl-CoA reductase: mecr, 134024580.
21. Lauroyl-CoA + Acetyl-CoA => 3-Oxotetradecanoyl-CoA. Lauroyl-CoA + Acetyl-CoA <=> CoA + 3-Oxotetradecanoyl-CoA (R03858, EC 2.3.1.16). Catalysed by acetyl-CoA acyltransferase 2: acaa2; acetyl-CoA acyltransferase: hadhb.
22. 3-Oxotetradecanoyl-CoA <=> (S)-3-Hydroxytetradecanoyl-CoA. (S)-3-Hydroxytetradecanoyl-CoA + NAD+ <=> 3-Oxotetradecanoyl-CoA + NADH (R04739, EC 1.1.1.211, 1.1.1.35). Catalysed by 3-hydroxyacyl-CoA dehydrogenase: hadh; enoyl-CoA hydratase / long-chain 3-hydroxyacyl-CoA dehydrogenase: hadhaa, hadhab.
23. (S)-3-Hydroxytetradecanoyl-CoA <=> trans-Tetradec-2-enoyl-CoA. (S)-3-Hydroxytetradecanoyl-CoA <=> trans-Tetradec-2-enoyl-CoA + H2O (R04740, EC 4.2.1.17). Catalysed by enoyl-CoA hydratase: echs1; enoyl-CoA hydratase / long-chain 3-hydroxyacyl-CoA dehydrogenase: hadhaa, hadhab.
24. trans-Tetradec-2-enoyl-CoA => Tetradecanoyl-CoA. Tetradecanoyl-CoA + NADP+ <=> trans-Tetradec-2-enoyl-CoA + NADPH + H+ (R03989, EC 1.3.1.38). Catalysed by mitochondrial enoyl-[acyl-carrier protein] reductase / trans-2-enoyl-CoA reductase: mecr, 134024580.
25. Tetradecanoyl-CoA + Acetyl-CoA => 3-Oxopalmitoyl-CoA. Tetradecanoyl-CoA + Acetyl-CoA <=> CoA + 3-Oxopalmitoyl-CoA (R03991, EC 2.3.1.16). Catalysed by acetyl-CoA acyltransferase 2: acaa2; acetyl-CoA acyltransferase: hadhb.
26. 3-Oxopalmitoyl-CoA <=> (S)-3-Hydroxyhexadecanoyl-CoA. (S)-3-Hydroxyhexadecanoyl-CoA + NAD+ <=> 3-Oxopalmitoyl-CoA + NADH + H+ (R04737, EC 1.1.1.211, 1.1.1.35). Catalysed by 3-hydroxyacyl-CoA dehydrogenase: hadh; enoyl-CoA hydratase / long-chain 3-hydroxyacyl-CoA dehydrogenase: hadhaa, hadhab.
27. (S)-3-Hydroxyhexadecanoyl-CoA <=> trans-Hexadec-2-enoyl-CoA. (S)-3-Hydroxyhexadecanoyl-CoA <=> trans-Hexadec-2-enoyl-CoA + H2O (R04738, EC 4.2.1.17). Catalysed by enoyl-CoA hydratase: echs1; enoyl-CoA hydratase / long-chain 3-hydroxyacyl-CoA dehydrogenase: hadhaa, hadhab.
28. trans-Hexadec-2-enoyl-CoA => Palmitoyl-CoA. Palmitoyl-CoA + NADP+ <=> trans-Hexadec-2-enoyl-CoA + NADPH + H+ (R01278, EC 1.3.1.38). Catalysed by mitochondrial enoyl-[acyl-carrier protein] reductase / trans-2-enoyl-CoA reductase: mecr, 134024580.

Further reactions
  Palmitoyl-CoA => Hexadecanoic acid. Palmitoyl-CoA + H2O <=> CoA + Hexadecanoic acid (R01274, EC 3.1.2.2, 3.1.2.22). Catalysed by acyl-coenzyme A thioesterase 1/2/4: 134021250, acot20 (134024475); palmitoyl-protein thioesterase: ppt1 (134040571), ppt2b (134040695); acyl-coenzyme A thioesterase 7: acot7 (134019089).
  Malonyl-CoA + Very-long-chain acyl-CoA => Very-long-chain 3-oxoacyl-CoA. Very-long-chain acyl-CoA + Malonyl-CoA <=> Very-long-chain 3-oxoacyl-CoA + CO2 + CoA (R10825, EC 2.3.1.199). Catalysed by elongation of very long chain fatty acids protein 6: 134022245, 134031042; elongation of very long chain fatty acids protein 5: elovl5 (134022059); elongation of very long chain fatty acids protein 4: elovl8b (134012796), elovl4a (134022959), elovl4b (134024604), elovl8a (134036953); elongation of very long chain fatty acids protein 7: elovl7a (134015035).
  Very-long-chain 3-oxoacyl-CoA => Very-long-chain (3R)-3-hydroxyacyl-CoA. Very-long-chain (3R)-3-hydroxyacyl-CoA + NADP+ <=> Very-long-chain 3-oxoacyl-CoA + NADPH + H+ (R10826, EC 1.1.1.330). Catalysed by 17beta-estradiol 17-dehydrogenase / very-long-chain 3-oxoacyl-CoA reductase: hsd17b12a (134021364), hsd17b12b (134027846), hsd20b2 (134039537).
  Very-long-chain (3R)-3-hydroxyacyl-CoA => Very-long-chain trans-2,3-dehydroacyl-CoA. Very-long-chain (3R)-3-hydroxyacyl-CoA <=> Very-long-chain trans-2,3-dehydroacyl-CoA + H2O (R10827, EC 4.2.1.134). Catalysed by very-long-chain (3R)-3-hydroxyacyl-CoA dehydratase: hacd4 (134009867), hacd2 (134017391), hacd3 (134021490), 134027783, hacd1 (134034711).
  Very-long-chain trans-2,3-dehydroacyl-CoA => Long-chain acyl-CoA. Very-long-chain acyl-CoA + NADP+ <=> Very-long-chain trans-2,3-dehydroacyl-CoA + NADPH + H+ (R10828, EC 1.3.1.93). Catalysed by very-long-chain enoyl-CoA reductase: tecra (134010235), tecrb (134016263), tecrl2a (134034786), 134036825.
  Long-chain acyl-CoA => Long-chain fatty acid. Long-chain acyl-CoA + H2O <=> Long-chain fatty acid + CoA (R09450, EC 3.1.2.2). Catalysed by acyl-coenzyme A thioesterase 1/2/4: 134021250, acot20; acyl-coenzyme A thioesterase THEM4: them4 (134023712); acyl-coenzyme A thioesterase 7: acot7; acyl-coenzyme A thioesterase MBLAC2: mblac2 (134015365).

This pathway is Fatty acid elongation - Osmerus eperlanus (European smelt).
KEGG pathway oep00062
Class: Metabolism > Lipid metabolism

Modules complete in this genome
  Fatty acid elongation in endoplasmic reticulum (M00415)
  Fatty acid elongation in mitochondria (M00085)
